L-methionine biosynthesis via de novo pathway in Streptococcus ferus

Class: Amino-acid biosynthesis. Proteins placed by automatic annotation (unreviewed entries).

Sub-pathway: L-homoserine from L-aspartate
Step 1 of 3: aspartate kinase (EC 2.7.2.4). Genes: thrA (NCTC12278_01550, A0A2X3W125)
  L-aspartate + ATP = 4-phospho-L-aspartate + ADP [RHEA:23776]
Step 2 of 3: aspartate-semialdehyde dehydrogenase (EC 1.2.1.11). Genes: asd (NCTC12278_00944, A0A2X3W4A3)
  L-aspartate 4-semialdehyde + phosphate + NADP(+) = 4-phospho-L-aspartate + NADPH + H(+) [RHEA:24284]
Step 3 of 3: homoserine dehydrogenase (EC 1.1.1.3). Genes: hom (NCTC12278_01007, A0A2X3VLZ0)
  L-homoserine + NADP(+) = L-aspartate 4-semialdehyde + NADPH + H(+) [RHEA:15761]

Sub-pathway: L-methionine from L-homocysteine (MetE route)
Step 1 of 1: 5-methyltetrahydropteroyltriglutamate--homocysteine S-methyltransferase (EC 2.1.1.14). Genes: metE_2 (NCTC12278_01083, A0A2X3W9J1)
  5-methyltetrahydropteroyltri-L-glutamate + L-homocysteine = tetrahydropteroyltri-L-glutamate + L-methionine [RHEA:21196]

Sub-pathway: O-acetyl-L-homoserine from L-homoserine
Step 1 of 1: homoserine O-acetyltransferase (EC 2.3.1.31). Genes: metA (NCTC12278_00710, A0A2X3VF41)
  L-homoserine + acetyl-CoA = O-acetyl-L-homoserine + CoA [RHEA:13701]
